CDP-diacylglycerol biosynthesis in Novosphingobium taihuense

Class: Phospholipid metabolism. Proteins placed by automatic annotation (unreviewed entries).

Sub-pathway: CDP-diacylglycerol from sn-glycerol 3-phosphate
Step 3 of 3: phosphatidate cytidylyltransferase (EC 2.7.7.41). Genes: GGR37_003436 (A0A7W7ADZ9)
  a 1,2-diacyl-sn-glycero-3-phosphate + CTP + H(+) = a CDP-1,2-diacyl-sn-glycerol + diphosphate [RHEA:16229]
